Pyridoxal 5'-phosphate biosynthesis in Jiangella asiatica

Class: Cofactor biosynthesis. Proteins placed by automatic annotation (unreviewed entries).

Member: pyridoxal 5'-phosphate synthase (glutamine hydrolyzing) (EC 4.3.3.6). Genes: pdxS (E1269_16835, A0A4R5DA01)
  aldehydo-D-ribose 5-phosphate + D-glyceraldehyde 3-phosphate + L-glutamine = pyridoxal 5'-phosphate + L-glutamate + phosphate + 3 H2O + H(+) [RHEA:31507]
Member: pyridoxal 5'-phosphate synthase (glutamine hydrolyzing) (EC 4.3.3.6); glutaminase (EC 3.5.1.2). Genes: pdxT (E1269_16825, A0A4R5D558)
  aldehydo-D-ribose 5-phosphate + D-glyceraldehyde 3-phosphate + L-glutamine = pyridoxal 5'-phosphate + L-glutamate + phosphate + 3 H2O + H(+) [RHEA:31507]
  L-glutamine + H2O = L-glutamate + NH4(+) [RHEA:15889]
